Pathway: One carbon pool by folate - Miniopterus natalensis (Natal long-fingered bat)
KEGG pathway mna00670
Organism: Miniopterus natalensis (Natal long-fingered bat) (Eukaryotes > Animals > Mammals > Chiroptera)
Derived from the reference map by orthology, which does not show that the pathway is active here.
Class: Metabolism > Metabolism of cofactors and vitamins

[C1-unit interconversion, eukaryotes (module M00141, complete in this genome)]
Step 1: Tetrahydrofolate <=> 5,10-Methylenetetrahydrofolate. 5,10-Methylenetetrahydrofolate + Glycine + H2O <=> Tetrahydrofolate + L-Serine (R00945, EC 2.1.2.1). Catalysed by glycine hydroxymethyltransferase: SHMT1 (107524528), SHMT2 (107546144).
Step 2: 5,10-Methylenetetrahydrofolate <=> 5,10-Methenyltetrahydrofolate. 5,10-Methylenetetrahydrofolate + NADP+ <=> 5,10-Methenyltetrahydrofolate + NADPH (R01220, EC 1.5.1.5). Catalysed by methylenetetrahydrofolate dehydrogenase (NADP+) / methenyltetrahydrofolate cyclohydrolase / formyltetrahydrofolate synthetase: MTHFD1 (107545676). Alternatively: 5,10-Methylenetetrahydrofolate + NAD+ <=> 5,10-Methenyltetrahydrofolate + NADH (R01218, EC 1.5.1.15). Catalysed by methylenetetrahydrofolate dehydrogenase(NAD+) / 5,10-methenyltetrahydrofolate cyclohydrolase: MTHFD2 (107529263), MTHFD2L (107534504).
Step 3: 5,10-Methenyltetrahydrofolate <=> 10-Formyltetrahydrofolate. 5,10-Methenyltetrahydrofolate + H2O <=> 10-Formyltetrahydrofolate + H+ (R01655, EC 3.5.4.9). Catalysed by methylenetetrahydrofolate dehydrogenase (NADP+) / methenyltetrahydrofolate cyclohydrolase / formyltetrahydrofolate synthetase: MTHFD1; methylenetetrahydrofolate dehydrogenase(NAD+) / 5,10-methenyltetrahydrofolate cyclohydrolase: MTHFD2, MTHFD2L.
Step 4: 10-Formyltetrahydrofolate <=> Tetrahydrofolate. Tetrahydrofolate + Formate + ATP <=> ADP + Orthophosphate + 10-Formyltetrahydrofolate (R00943, EC 6.3.4.3). Catalysed by methylenetetrahydrofolate dehydrogenase (NADP+) / methenyltetrahydrofolate cyclohydrolase / formyltetrahydrofolate synthetase: MTHFD1; monofunctional C1-tetrahydrofolate synthase, mitochondrial: MTHFD1L (107535962).

[Methionine degradation (module M00035, complete in this genome)]
Step 1: L-Methionine => S-Adenosyl-L-methionine. Orthophosphate + Diphosphate + S-Adenosyl-L-methionine <=> ATP + L-Methionine + H2O (R00177, EC 2.5.1.6). Catalysed by S-adenosylmethionine synthetase: MAT1A (107523851), MAT2A (107528661), MAT2B (107537886).
Step 2: S-Adenosyl-L-methionine => S-Adenosyl-L-homocysteine. S-Adenosyl-L-methionine + DNA cytosine <=> S-Adenosyl-L-homocysteine + 5-Methylcytosine in DNA (R04858, EC 2.1.1.37). Catalysed by DNA (cytosine-5)-methyltransferase 1: DNMT1 (107533306); DNA (cytosine-5)-methyltransferase 3: DNMT3A (107534125).
Step 3: S-Adenosyl-L-homocysteine => L-Homocysteine. S-Adenosyl-L-homocysteine + H2O <=> Adenosine + L-Homocysteine (R00192, EC 3.13.2.1). Catalysed by adenosylhomocysteinase: AHCY (107527807), AHCYL2 (107537342), AHCYL1 (107545319).
Step 4: L-Serine + L-Homocysteine => L-Cystathionine. L-Serine + L-Homocysteine <=> L-Cystathionine + H2O (R01290, EC 4.2.1.22). Catalysed by cystathionine beta-synthase: CBS (107541251).

[Betaine biosynthesis, choline => betaine (module M00555, complete in this genome)]
Step 1: Choline => Betaine aldehyde. Choline + Acceptor <=> Betaine aldehyde + Reduced acceptor (R01025, EC 1.1.99.1). Catalysed by choline dehydrogenase: CHDH (107534946).
Step 2: Betaine aldehyde => Betaine. Betaine aldehyde + NAD+ + H2O <=> Betaine + NADH + 2 H+ (R02565, EC 1.2.1.8). Catalysed by aldehyde dehydrogenase family 7 member A1: ALDH7A1 (107540928). Alternatively: Betaine aldehyde + NADP+ + H2O <=> Betaine + NADPH + 2 H+ (R02566, EC 1.2.1.8). Catalysed by aldehyde dehydrogenase family 7 member A1: ALDH7A1.

[Betaine metabolism, animals, betaine => glycine (module M00974, complete in this genome)]
Step 1: Betaine => N,N-Dimethylglycine. Betaine + L-Homocysteine <=> N,N-Dimethylglycine + L-Methionine (R02821, EC 2.1.1.5). Catalysed by betaine-homocysteine S-methyltransferase: 107535044.
Step 2: N,N-Dimethylglycine => Sarcosine. N,N-Dimethylglycine + Tetrahydrofolate + Electron-transferring flavoprotein <=> Sarcosine + 5,10-Methylenetetrahydrofolate + Reduced electron-transferring flavoprotein (R01565, EC 1.5.8.4). Catalysed by dimethylglycine dehydrogenase: DMGDH (107535045).
Step 3: Sarcosine => Glycine. Sarcosine + Tetrahydrofolate + Electron-transferring flavoprotein <=> Glycine + 5,10-Methylenetetrahydrofolate + Reduced electron-transferring flavoprotein (R00611, EC 1.5.8.3). Catalysed by sarcosine dehydrogenase: SARDH (107524617).

[Further reactions]
* L-Cystathionine => L-Cysteine. L-Cystathionine + H2O <=> L-Cysteine + Ammonia + 2-Oxobutanoate (R01001, EC 4.4.1.1). Catalysed by cystathionine gamma-lyase: CTH (107540121).
* 5-Methyltetrahydrofolate <=> Tetrahydrofolate. 5-Methyltetrahydrofolate + L-Homocysteine <=> Tetrahydrofolate + L-Methionine (R00946, EC 2.1.1.13). Catalysed by 5-methyltetrahydrofolate--homocysteine methyltransferase: MTR (107527194).
* Tetrahydrofolate <=> 5,10-Methylenetetrahydrofolate. [Protein]-S8-aminomethyldihydrolipoyllysine + Tetrahydrofolate <=> Dihydrolipoylprotein + 5,10-Methylenetetrahydrofolate + Ammonia (R04125, EC 2.1.2.10). Catalysed by glycine cleavage system T protein (aminomethyltransferase): AMT (107529452).
* 5,10-Methylenetetrahydrofolate => 5-Methyltetrahydrofolate. 5-Methyltetrahydrofolate + NADP+ <=> 5,10-Methylenetetrahydrofolate + NADPH + H+ (R01224, EC 1.5.1.53). Catalysed by methylenetetrahydrofolate reductase (NADPH): MTHFR (107531557).
* Dihydrofolate <=> Tetrahydrofolate. Tetrahydrofolate + NAD+ <=> Dihydrofolate + NADH + H+ (R00936, EC 1.5.1.3). Catalysed by dihydrofolate reductase: DHFR (107535063), 107543707.
* Dihydrofolate <=> Tetrahydrofolate. Tetrahydrofolate + NADP+ <=> Dihydrofolate + NADPH + H+ (R00939, EC 1.5.1.3). Catalysed by dihydrofolate reductase: DHFR, 107543707.
* 5,10-Methenyltetrahydrofolate => Folinic acid. Folinic acid <=> 5,10-Methenyltetrahydrofolate + H2O (R02300, EC 2.1.2.10). Catalysed by glycine cleavage system T protein (aminomethyltransferase): AMT.
* Folinic acid => 5,10-Methenyltetrahydrofolate. ATP + Folinic acid + H+ <=> ADP + Orthophosphate + 5,10-Methenyltetrahydrofolate (R02301, EC 6.3.3.2). Catalysed by 5-formyltetrahydrofolate cyclo-ligase: MTHFS (107539261).
* 5,10-Methenyltetrahydrofolate <=> 5-Formiminotetrahydrofolate. 5-Formiminotetrahydrofolate + H+ <=> 5,10-Methenyltetrahydrofolate + Ammonia (R02302, EC 4.3.1.4). Catalysed by glutamate formiminotransferase / formiminotetrahydrofolate cyclodeaminase: FTCD (107536217).
* 5-Formiminotetrahydrofolate <=> Tetrahydrofolate. 5-Formiminotetrahydrofolate + L-Glutamate <=> Tetrahydrofolate + N-Formimino-L-glutamate (R02287, EC 2.1.2.5). Catalysed by glutamate formiminotransferase / formiminotetrahydrofolate cyclodeaminase: FTCD.
* 5,10-Methenyltetrahydrofolate => Tetrahydrofolate. 5'-Phosphoribosylglycinamide + 5,10-Methenyltetrahydrofolate + H2O <=> 5'-Phosphoribosyl-N-formylglycinamide + Tetrahydrofolate (R04326, EC 2.1.2.2). Catalysed by phosphoribosylamine--glycine ligase / phosphoribosylglycinamide formyltransferase / phosphoribosylformylglycinamidine cyclo-ligase: GART (107537466).
* Folinic acid => Tetrahydrofolate. Folinic acid + L-Glutamate <=> Tetrahydrofolate + N-Formyl-L-glutamate (R03189, EC 2.1.2.5). Catalysed by glutamate formiminotransferase / formiminotetrahydrofolate cyclodeaminase: FTCD.
* 10-Formyltetrahydrofolate => Tetrahydrofolate. 10-Formyltetrahydrofolate + NADP+ + H2O <=> Tetrahydrofolate + CO2 + NADPH + H+ (R00941, EC 1.5.1.6). Catalysed by formyltetrahydrofolate dehydrogenase: ALDH1L1 (107525201), ALDH1L2 (107545107).
* 10-Formyltetrahydrofolate <=> Tetrahydrofolate. 10-Formyltetrahydrofolate + 5'-Phosphoribosylglycinamide <=> Tetrahydrofolate + 5'-Phosphoribosyl-N-formylglycinamide (R04325, EC 2.1.2.2). Catalysed by phosphoribosylamine--glycine ligase / phosphoribosylglycinamide formyltransferase / phosphoribosylformylglycinamidine cyclo-ligase: GART.
* 10-Formyltetrahydrofolate <=> Tetrahydrofolate. 10-Formyltetrahydrofolate + 1-(5'-Phosphoribosyl)-5-amino-4-imidazolecarboxamide <=> Tetrahydrofolate + 1-(5'-Phosphoribosyl)-5-formamido-4-imidazolecarboxamide (R04560, EC 2.1.2.3). Catalysed by phosphoribosylaminoimidazolecarboxamide formyltransferase / IMP cyclohydrolase: ATIC (107524736).
* Glycine + S-Adenosyl-L-methionine => Sarcosine + S-Adenosyl-L-homocysteine. S-Adenosyl-L-methionine + Glycine <=> S-Adenosyl-L-homocysteine + Sarcosine (R00367, EC 2.1.1.20). Catalysed by glycine N-methyltransferase: GNMT (107536922).
* L-Homocysteine => L-Methionine. S-Methyl-L-methionine + L-Homocysteine <=> 2 L-Methionine (R11063, EC 2.1.1.10). Catalysed by homocysteine S-methyltransferase: BHMT2 (107535086).
* Folate => Tetrahydrofolate. Tetrahydrofolate + 2 NAD+ <=> Folate + 2 NADH + 2 H+ (R00937, EC 1.5.1.3). Catalysed by dihydrofolate reductase: DHFR, 107543707.
* Folate => Tetrahydrofolate. Tetrahydrofolate + 2 NADP+ <=> Folate + 2 NADPH + 2 H+ (R00940, EC 1.5.1.3). Catalysed by dihydrofolate reductase: DHFR, 107543707.
* Folate <=> Dihydrofolate. Dihydrofolate + NAD+ <=> Folate + NADH + H+ (R02235, EC 1.5.1.3). Catalysed by dihydrofolate reductase: DHFR, 107543707.
* Folate <=> Dihydrofolate. Dihydrofolate + NADP+ <=> Folate + NADPH + H+ (R02236, EC 1.5.1.3). Catalysed by dihydrofolate reductase: DHFR, 107543707.

[Other genes on the map]
* GLDC (107538145): glycine dehydrogenase (decarboxylating), mitochondrial [K00281; EC 1.4.4.2]
* DLD (107526619): dihydrolipoyl dehydrogenase, mitochondrial isoform X1 [K00382; EC 1.8.1.4]
* GCSH (107524867): glycine cleavage system H protein, mitochondrial [K02437]
* 107527655: LOW QUALITY PROTEIN: glycine cleavage system H protein, mitochondrial-like [K02437]

[Modules complete in this genome]
* Methionine degradation (M00035)
* C1-unit interconversion, eukaryotes (M00141)
* Cysteine biosynthesis, homocysteine + serine => cysteine (M00338)
* Betaine biosynthesis, choline => betaine (M00555)
* Glycine cleavage system (M00621)
* Betaine metabolism, animals, betaine => glycine (M00974)
